# Cytoskeleton organisation > cytoskeleton-plasma membrane-cell wall interface

Organism: Chenopodium quinoa
Source: MapMan bin assignment (MapMan store resource 546)

Cytoskeleton organisation > cytoskeleton-plasma membrane-cell wall interface > integrin-like protein (AT14a) (6):
aur62003196-ra, aur62003197-ra, aur62008013-ra, aur62008014-ra, aur62011358-ra, aur62016703-ra

Cytoskeleton organisation > cytoskeleton-plasma membrane-cell wall interface > regulatory protein (IQD13) of microtubule-plasma membrane linkage (2):
aur62002397-ra aur62023786-ra

Identifier: 20.6
Parent bin: Cytoskeleton organisation
Child terms with annotated genes: Cytoskeleton organisation > cytoskeleton-plasma membrane-cell wall interface > integrin-like protein (AT14a) (6); Cytoskeleton organisation > cytoskeleton-plasma membrane-cell wall interface > regulatory protein (IQD13) of microtubule-plasma membrane linkage (2)
